DTTP biosynthesis in Rhodococcus (subgen. Prescottella) agglutinans

Class: Pyrimidine metabolism. Proteins placed by automatic annotation (unreviewed entries).

Member: thymidylate synthase (EC 2.1.1.45). Genes: thyA (EGT67_06235, A0A3S3AIB0)
  dUMP + (6R)-5,10-methylene-5,6,7,8-tetrahydrofolate = 7,8-dihydrofolate + dTMP [RHEA:12104]
Member: thymidylate synthase (FAD) (EC 2.1.1.148). Genes: thyX (EGT67_09825, A0A3S3API6)
  dUMP + (6R)-5,10-methylene-5,6,7,8-tetrahydrofolate + NADPH + H(+) = dTMP + (6S)-5,6,7,8-tetrahydrofolate + NADP(+) [RHEA:29043]
